MapMan bin: Coenzyme metabolism > chlorophyll metabolism > chlorophyll biosynthesis > Mg-protoporphyrin IX monomethylester cyclase complex > scaffolding component LCAA
Species: Physcomitrium patens
Database: MapMan bin assignment (MapMan store resource 542)
Identifier: 7.13.1.3.2
Parent bin: Coenzyme metabolism > chlorophyll metabolism > chlorophyll biosynthesis > Mg-protoporphyrin IX monomethylester cyclase complex

Genes assigned to this bin (4):
pp3c13_24050v3.1 pp3c3_13470v3.1 pp3c4_20840v3.1 pp3c4_20850v3.1
